Isopentenyl diphosphate biosynthesis via DXP pathway in Bacteroides acidifaciens

Class: Isoprenoid biosynthesis. Proteins placed by automatic annotation (unreviewed entries).

Sub-pathway: isopentenyl diphosphate from 1-deoxy-D-xylulose 5-phosphate
Step 1 of 6: 1-deoxy-D-xylulose-5-phosphate reductoisomerase (EC 1.1.1.267). Genes: dxr (E5356_08465, A0A3L7Z7T5)
  2-C-methyl-D-erythritol 4-phosphate + NADP(+) = 1-deoxy-D-xylulose 5-phosphate + NADPH + H(+) [RHEA:13717]
Step 2 of 6: 2-C-methyl-D-erythritol 4-phosphate cytidylyltransferase (EC 2.7.7.60). Genes: ispD (E5356_15050, A0A4S2AG33)
  2-C-methyl-D-erythritol 4-phosphate + CTP + H(+) = 4-CDP-2-C-methyl-D-erythritol + diphosphate [RHEA:13429]
Step 3 of 6: 4-(cytidine 5'-diphospho)-2-C-methyl-D-erythritol kinase (EC 2.7.1.148). Genes: ispE (E5356_01775, A0A4S2B2N4)
  4-CDP-2-C-methyl-D-erythritol + ATP = 4-CDP-2-C-methyl-D-erythritol 2-phosphate + ADP + H(+) [RHEA:18437]
Step 4 of 6: 2-C-methyl-D-erythritol 2,4-cyclodiphosphate synthase (EC 4.6.1.12). Genes: ispF (E5356_12070, A0A3L7YZZ1)
  4-CDP-2-C-methyl-D-erythritol 2-phosphate = 2-C-methyl-D-erythritol 2,4-cyclic diphosphate + CMP [RHEA:23864]
Step 5 of 6: (E)-4-hydroxy-3-methylbut-2-enyl-diphosphate synthase (flavodoxin) (EC 1.17.7.3); (E)-4-hydroxy-3-methylbut-2-enyl-diphosphate synthase (ferredoxin) (EC 1.17.7.1). Genes: ispG (E5356_11485, A0A4S2ALU4)
  (2E)-4-hydroxy-3-methylbut-2-enyl diphosphate + oxidized [flavodoxin] + H2O + 2 H(+) = 2-C-methyl-D-erythritol 2,4-cyclic diphosphate + reduced [flavodoxin] [RHEA:43604]
  (2E)-4-hydroxy-3-methylbut-2-enyl diphosphate + 2 oxidized [2Fe-2S]-[ferredoxin] + H2O = 2-C-methyl-D-erythritol 2,4-cyclic diphosphate + 2 reduced [2Fe-2S]-[ferredoxin] + H(+) [RHEA:26119]
Step 6 of 6: 4-hydroxy-3-methylbut-2-enyl diphosphate reductase (EC 1.17.7.4). Genes: ispH (E5356_08685, A0A4S2AT93)
  dimethylallyl diphosphate + 2 oxidized [2Fe-2S]-[ferredoxin] + H2O = (2E)-4-hydroxy-3-methylbut-2-enyl diphosphate + 2 reduced [2Fe-2S]-[ferredoxin] + 2 H(+) [RHEA:24825]
  isopentenyl diphosphate + 2 oxidized [2Fe-2S]-[ferredoxin] + H2O = (2E)-4-hydroxy-3-methylbut-2-enyl diphosphate + 2 reduced [2Fe-2S]-[ferredoxin] + 2 H(+) [RHEA:24488]
